Organism: Planktothrix rubescens CCAP 1459/22. Proteins placed by automatic annotation (unreviewed entries).

Sub-pathway: biotin from 7,8-diaminononanoate
Step 1 of 2: dethiobiotin synthase (EC 6.3.3.3). Genes: bioD (PLAN_160198, A0A6J7ZK09)
  (7R,8S)-7,8-diammoniononanoate + CO2 + ATP = (4R,5S)-dethiobiotin + ADP + phosphate + 3 H(+) [RHEA:15805]
  (7R,8S)-8-amino-7-(carboxyamino)nonanoate + ATP = (4R,5S)-dethiobiotin + ADP + phosphate + H(+) [RHEA:63684]
Step 2 of 2: biotin synthase (EC 2.8.1.6). Genes: bioB (PLAN_100376, A0A6J7ZFZ0)
  (4R,5S)-dethiobiotin + (sulfur carrier)-SH + 2 reduced [2Fe-2S]-[ferredoxin] + 2 S-adenosyl-L-methionine = (sulfur carrier)-H + biotin + 2 5'-deoxyadenosine + 2 L-methionine + 2 oxidized [2Fe-2S]-[ferredoxin] [RHEA:22060]

Not placed at a step:
Member: 8-amino-7-oxononanoate synthase (EC 2.3.1.47). Genes: bioF (PLAN_70518, A0A6J7ZTF6)
  6-carboxyhexanoyl-[ACP] + L-alanine + H(+) = (8S)-8-amino-7-oxononanoate + holo-[ACP] + CO2 [RHEA:42288]
Member: 8-amino-7-oxononanoate carboxylating dehydrogenase (EC 2.6.1.121). Genes: bioU (PLAN_120369, A0A6J7ZI65)
  (8S)-8-amino-7-oxononanoate + L-lysyl-[protein] + NADH + H(+) = N(6)-[(2S,3R)-2-amino-8-carboxyoctan-3-yl]-L-lysyl-[protein] + NAD(+) + H2O [RHEA:63672]
  (8S)-8-amino-7-oxononanoate + L-lysyl-[protein] + NADPH + H(+) = N(6)-[(2S,3R)-2-amino-8-carboxyoctan-3-yl]-L-lysyl-[protein] + NADP(+) + H2O [RHEA:63664]
  N(6)-[(2S,3R)-2-amino-8-carboxyoctan-3-yl]-L-lysyl-[protein] + CO2 + NAD(+) + H2O = (7R,8S)-8-amino-7-(carboxyamino)nonanoate + (S)-2-amino-6-oxohexanoyl-[protein] + NADH + 3 H(+) [RHEA:63676]
  N(6)-[(2S,3R)-2-amino-8-carboxyoctan-3-yl]-L-lysyl-[protein] + CO2 + NADP(+) + H2O = (7R,8S)-8-amino-7-(carboxyamino)nonanoate + (S)-2-amino-6-oxohexanoyl-[protein] + NADPH + 3 H(+) [RHEA:63668]
  (8S)-8-amino-7-oxononanoate + L-lysyl-[protein] + CO2 = (7R,8S)-8-amino-7-(carboxyamino)nonanoate + (S)-2-amino-6-oxohexanoyl-[protein] + 2 H(+) [RHEA:63660]

Pathway: biotin biosynthesis (cofactor biosynthesis) in Planktothrix rubescens CCAP 1459/22.
